Organism: Halobaculum gomorrense. Proteins placed by automatic annotation (unreviewed entries).

Sub-pathway: GMP from XMP (L-Gln route)
Step 1 of 1: GMP synthase (glutamine-hydrolyzing) (EC 6.3.5.2). Genes: guaAA (SAMN05443636_0193, A0A1M5JPV1), guaAB (SAMN05443636_1117, A0A1M5MRP5)
  XMP + L-glutamine + ATP + H2O = GMP + L-glutamate + AMP + diphosphate + 2 H(+) [RHEA:11680]

Pathway: GMP biosynthesis (purine metabolism) in Halobaculum gomorrense.
